Organism: Oryza minuta

Inferred computationally, by protein orthology, from the curated rice pathway; names of forms and residue numbers follow that pathway's proteins.

Steps (the source gives no order):

Reaction 1: 2-dehydro-3-deoxyphosphooctonate aldolase
Reaction: D-arabinose 5-phosphate + H2O + PEP → 3-deoxy-D-manno-octulosonate 8-P + Pi
Location: cytosol
Catalysed by: Homologues of 2-dehydro-3-deoxyphosphooctonate aldolase (LOC_OS12G10784.1), 3-deoxy-8-phosphooctulonate synthase activity (EC 2.5.1.55)
Where:
  D-arabinose 5-phosphate = aldehydo-D-arabinose 5-phosphate
  PEP = phosphonatoenolpyruvate
  3-deoxy-D-manno-octulosonate 8-P = 8-phospho-3-deoxy-D-manno-oct-2-ulosonic acid
  Homologues of 2-dehydro-3-deoxyphosphooctonate aldolase (LOC_OS12G10784.1) = any of MiLcomp85789_c0_seq1, MiLcomp131041_c0_seq1

Reaction 2: 3-deoxy-manno-octulosonate cytidylyltransferase
Reaction: 3-deoxy-D-manno-octulosonate + CTP → CMP-3-deoxy-D-manno-octulosonate + PPi
Location: cytosol
Catalysed by: Homologues of 3-deoxy-manno-octulosonate cytidylyltransferase (LOC_OS05G48750.1), 3-deoxy-manno-octulosonate cytidylyltransferase activity (EC 2.7.7.38)
Where:
  3-deoxy-D-manno-octulosonate = keto-3-deoxy-D-manno-octulosonic acid
  CMP-3-deoxy-D-manno-octulosonate = CMP-3-deoxy-alpha-D-manno-octulosonic acid
  Homologues of 3-deoxy-manno-octulosonate cytidylyltransferase (LOC_OS05G48750.1) = any of MiLcomp114781_c0_seq1, MiLcomp114781_c0_seq2

Genes (4): MiLcomp114781_c0_seq1, MiLcomp114781_c0_seq2, MiLcomp131041_c0_seq1, MiLcomp85789_c0_seq1

Pathway: CMP-KDO biosynthesis II (from D-arabinose 5-phosphate)
Plant Reactome R-OMI-1119532; GO: purine deoxyribonucleotide biosynthetic process (GO:0009153)

Part of: Carbohydrate metabolism